# PDPN
Organism: Callithrix jacchus

Ligands in cell-cell communication lists:
CLEC1B: listed by ConnectomeDB2025; inferred from the human pair; PMID 17616532, 25458834
LGALS8: listed by ConnectomeDB2025; inferred from the human pair; PMID 19268462